A KEGG organism pathway
Organism: Aurantimonas sp. HBX-1 (Prokaryotes > Bacteria > Alphaproteobacteria > Aurantimonas)
Genes are placed on KEGG's reference pathway by orthology. The organism may not use every step.
Only part of this genome's gene assignments is listed here.

Reaction sequence 1
(1) beta-D-Glucose 6-phosphate => D-Glucono-1,5-lactone 6-phosphate. beta-D-Glucose 6-phosphate + NADP+ <=> D-Glucono-1,5-lactone 6-phosphate + NADPH + H+ (R02736, EC 1.1.1.363, 1.1.1.49). Catalysed by glucose-6-phosphate 1-dehydrogenase: zwf (LXB15_16640). Alternatively: beta-D-Glucose 6-phosphate + NAD+ <=> D-Glucono-1,5-lactone 6-phosphate + NADH + H+ (R10907, EC 1.1.1.363). Catalysed by glucose-6-phosphate 1-dehydrogenase: zwf.
(2) D-Glucono-1,5-lactone 6-phosphate => 6-Phospho-D-gluconate. D-Glucono-1,5-lactone 6-phosphate + H2O <=> 6-Phospho-D-gluconate (R02035, EC 3.1.1.31). Catalysed by 6-phosphogluconolactonase: pgl (LXB15_16645).
(3) 6-Phospho-D-gluconate => D-Ribulose 5-phosphate. 6-Phospho-D-gluconate + NADP+ <=> D-Ribulose 5-phosphate + CO2 + NADPH + H+ (R01528, EC 1.1.1.44). Catalysed by 6-phosphogluconate dehydrogenase: gndA (LXB15_18040). Alternatively: 6-Phospho-D-gluconate + NAD+ <=> D-Ribulose 5-phosphate + CO2 + NADH + H+ (R10221, EC 1.1.1.343). Catalysed by 6-phosphogluconate dehydrogenase: gndA.

Reaction sequence 2 (genes listed for only part of it)
(1) D-Fructose 6-phosphate + D-Glyceraldehyde 3-phosphate <=> D-Erythrose 4-phosphate + D-Xylulose 5-phosphate (R01067, EC 2.2.1.1). Catalysed by transketolase: LXB15_02945.
(2) D-Erythrose 4-phosphate + D-Fructose 6-phosphate <=> Sedoheptulose 7-phosphate + D-Glyceraldehyde 3-phosphate. Reaction R08575.
(3) Sedoheptulose 7-phosphate + D-Glyceraldehyde 3-phosphate <=> D-Ribose 5-phosphate + D-Xylulose 5-phosphate (R01641, EC 2.2.1.1). Catalysed by transketolase: LXB15_02945.
(4) D-Xylulose 5-phosphate <=> D-Ribulose 5-phosphate. D-Ribulose 5-phosphate <=> D-Xylulose 5-phosphate (R01529, EC 5.1.3.1). Catalysed by ribulose-phosphate 3-epimerase: rpe (LXB15_16045).
(5) D-Ribulose 5-phosphate <=> D-Ribose 5-phosphate. D-Ribose 5-phosphate <=> D-Ribulose 5-phosphate (R01056, EC 5.3.1.6). Catalysed by ribose 5-phosphate isomerase A: rpiA (LXB15_07575).

Reaction sequence 3
(1) beta-D-Glucose 6-phosphate => D-Glucono-1,5-lactone 6-phosphate. Reaction R02736 (zwf), as in step 1 of reaction sequence 1.
(2) D-Glucono-1,5-lactone 6-phosphate => 6-Phospho-D-gluconate. Reaction R02035 (pgl), as in step 2 of reaction sequence 1.
(3) 6-Phospho-D-gluconate => 2-Dehydro-3-deoxy-6-phospho-D-gluconate. 6-Phospho-D-gluconate <=> 2-Dehydro-3-deoxy-6-phospho-D-gluconate + H2O (R02036, EC 4.2.1.12). Catalysed by phosphogluconate dehydratase: edd (LXB15_16650).
(4) 2-Dehydro-3-deoxy-6-phospho-D-gluconate <=> D-Glyceraldehyde 3-phosphate + Pyruvate (R05605, EC 4.1.2.14). Catalysed by 2-dehydro-3-deoxyphosphogluconate aldolase / (4S)-4-hydroxy-2-oxoglutarate aldolase: eda (LXB15_03305).

Reaction sequence 4 (genes listed for only part of it)
(1) beta-D-Glucose 6-phosphate => D-Glucono-1,5-lactone 6-phosphate. Reaction R02736 (zwf), as in step 1 of reaction sequence 1. Alternatively: Reaction R10907 (zwf), as in step 1 of reaction sequence 1.
(2) D-Glucono-1,5-lactone 6-phosphate => 6-Phospho-D-gluconate. Reaction R02035 (pgl), as in step 2 of reaction sequence 1.
(3) 6-Phospho-D-gluconate => D-Ribulose 5-phosphate. Reaction R01528 (gndA), as in step 3 of reaction sequence 1. Alternatively: Reaction R10221 (gndA), as in step 3 of reaction sequence 1.
(4) D-Ribulose 5-phosphate <=> D-Xylulose 5-phosphate. Reaction R01529 (rpe), as in step 4 of reaction sequence 2.
(5) From the product of step 3: D-Ribulose 5-phosphate <=> D-Ribose 5-phosphate. Reaction R01056 (rpiA), as in step 5 of reaction sequence 2.
(6) D-Ribose 5-phosphate + D-Xylulose 5-phosphate <=> Sedoheptulose 7-phosphate + D-Glyceraldehyde 3-phosphate. Reaction R01641 (LXB15_02945), as in step 3 of reaction sequence 2.
(7) Sedoheptulose 7-phosphate + D-Glyceraldehyde 3-phosphate <=> D-Erythrose 4-phosphate + D-Fructose 6-phosphate. Reaction R08575.
(8) D-Erythrose 4-phosphate + D-Xylulose 5-phosphate <=> D-Fructose 6-phosphate + D-Glyceraldehyde 3-phosphate. Reaction R01067 (LXB15_02945), as in step 1 of reaction sequence 2.
(9) D-Fructose 6-phosphate <=> alpha-D-Glucose 6-phosphate. alpha-D-Glucose 6-phosphate <=> D-Fructose 6-phosphate (R13199, EC 5.3.1.9). Catalysed by glucose-6-phosphate isomerase: pgi (LXB15_16210).
(10) alpha-D-Glucose 6-phosphate <=> beta-D-Glucose 6-phosphate (R02739, EC 5.3.1.9). Catalysed by glucose-6-phosphate isomerase: pgi.

Further reactions
  D-Fructose 1,6-bisphosphate <=> D-Glyceraldehyde 3-phosphate. D-Fructose 1,6-bisphosphate <=> Glycerone phosphate + D-Glyceraldehyde 3-phosphate (R01068, EC 4.1.2.13). Catalysed by fructose-bisphosphate aldolase, class II: fba (LXB15_16065).
  D-Fructose 1,6-bisphosphate => D-Fructose 6-phosphate. D-Fructose 1,6-bisphosphate + H2O <=> D-Fructose 6-phosphate + Orthophosphate (R00762, EC 3.1.3.11). Catalysed by fructose-1,6-bisphosphatase I: LXB15_16080; fructose-1,6-bisphosphatase II / sedoheptulose-1,7-bisphosphatase: glpX (LXB15_07995).
  alpha-D-Glucose 6-phosphate <=> beta-D-Fructose 6-phosphate (R02740, EC 5.3.1.9). Catalysed by glucose-6-phosphate isomerase: pgi.
  D-Glucono-1,5-lactone => D-Gluconic acid. D-Glucono-1,5-lactone + H2O <=> D-Gluconic acid (R01519, EC 3.1.1.17). Catalysed by gluconolactonase: LXB15_02585.
  D-Ribose <=> D-Ribose 5-phosphate. ATP + D-Ribose <=> ADP + D-Ribose 5-phosphate (R01051, EC 2.7.1.15). Catalysed by ribokinase: LXB15_16845.
  2-Deoxy-D-ribose 5-phosphate <=> D-Glyceraldehyde 3-phosphate. 2-Deoxy-D-ribose 5-phosphate <=> D-Glyceraldehyde 3-phosphate + Acetaldehyde (R01066, EC 4.1.2.4). Catalysed by deoxyribose-phosphate aldolase: deoC (LXB15_17285).
  Deoxyribose <=> 2-Deoxy-D-ribose 5-phosphate. 2-Deoxy-D-ribose 5-phosphate + ADP <=> Deoxyribose + ATP (R02750, EC 2.7.1.15). Catalysed by ribokinase: LXB15_16845.
  D-Ribose 1,5-bisphosphate => 5-Phospho-alpha-D-ribose 1-diphosphate. D-Ribose 1,5-bisphosphate + ATP <=> 5-Phospho-alpha-D-ribose 1-diphosphate + ADP (R06836, EC 2.7.4.23). Catalysed by ribose 1,5-bisphosphokinase: phnN (LXB15_00035).

The pathway described above: Pentose phosphate pathway - Aurantimonas sp. HBX-1
KEGG pathway aub00030
Class: Metabolism > Carbohydrate metabolism

Modules complete in this genome
  Pentose phosphate pathway, oxidative phase, glucose-6P => ribulose-5P (M00006)
  Pentose phosphate pathway, non-oxidative phase, fructose-6P => ribose-5P (M00007)
  Entner-Doudoroff pathway, glucose-6P => glyceraldehyde-3P + pyruvate (M00008)
